A0A8I6A3N7
Organism: Rattus norvegicus (translated from human by orthology)
Identifier: A0A8I6A3N7

Regulation collected from pathway and interaction resources:
Binding partners, no direction known: A6KID6 [HINT, InnateDB; PMID 15701600, 33961781]; Hdac1 [HINT, InnateDB; PMID 15701600, 33961781]; Mbd2 [InnateDB, Lit-BM-17; PMID 15701600]; Mbd3 [HINT, InnateDB, Lit-BM-17; PMID 15701600, 33961781]; Mta1 [HINT, InnateDB; PMID 15701600, 33961781]; Rbbp4 [HINT, InnateDB; PMID 15701600, 33961781]; Rbbp7 [HINT, InnateDB; PMID 15701600, 33961781]